UDP-alpha-D-glucuronate biosynthesis in Niabella ginsenosidivorans

Class: Nucleotide-sugar biosynthesis. Proteins placed by automatic annotation (unreviewed entries).

Sub-pathway: UDP-alpha-D-glucuronate from UDP-alpha-D-glucose
Step 1 of 1: UDP-glucose 6-dehydrogenase (EC 1.1.1.22). Genes: A8C56_06200 (A0A1A9HYZ3), A8C56_05050 (A0A1A9I142)
  UDP-alpha-D-glucose + 2 NAD(+) + H2O = UDP-alpha-D-glucuronate + 2 NADH + 3 H(+) [RHEA:23596]
